EMBL GEMs Halomonas halocynthiae DSM 14573: Tyrosine, Tryptophan, and Phenylalanine Metabolism
Organism: Halomonas halocynthiae DSM 14573
20 reactions and 23 genes.
The model file names no subsystems; reactions are grouped by the subsystem or pathway that their identifiers have in BiGG, VMH, KEGG or MetaCyc, so a group may be only a fragment of its pathway.

- D-Erythrose 4-phosphate + H2O + Phosphoenolpyruvate -> 2-Dehydro-3-deoxy-D-arabino-heptonate 7-phosphate + Phosphate in the cytosol. 3-deoxy-D-arabino-heptulosonate 7-phosphate synthetase (EC 2.5.1.54), encoded by WP_027965883.1 or WP_027966581.1.
- 2-Dehydro-3-deoxy-D-arabino-heptonate 7-phosphate -> 3-Dehydroquinate + Phosphate in the cytosol. 3-dehydroquinate synthase (EC 4.2.3.4), encoded by WP_027965961.1.
- 3-Dehydroquinate -> 3-Dehydroshikimate + H2O in the cytosol. 3-dehydroquinate dehydratase, irreversible (EC 4.2.1.10), encoded by WP_027965772.1.
- 3-Dehydroshikimate + H+ + NADPH <-> NADP+ + Shikimate in the cytosol. Shikimate dehydrogenase (EC 1.1.1.282), encoded by WP_027966034.1.
- ATP + Shikimate -> ADP + H+ + Shikimate 5-phosphate in the cytosol. Shikimate kinase (EC 2.7.1.71), encoded by WP_027965962.1.
- Phosphoenolpyruvate + Shikimate 5-phosphate <-> 5-O-(1-Carboxyvinyl)-3-phosphoshikimate + Phosphate in the cytosol. 3-phosphoshikimate 1-carboxyvinyltransferase (EC 2.5.1.19), encoded by WP_027966671.1.
- 5-O-(1-Carboxyvinyl)-3-phosphoshikimate -> Chorismate + Phosphate in the cytosol. Chorismate synthase (EC 4.2.3.5), encoded by WP_027966281.1.
- Chorismate + L-Glutamine -> Anthranilate + L-Glutamate + H+ + Pyruvate in the cytosol. Anthranilate synthase (EC 4.1.3.27), encoded by WP_035573224.1 or (WP_027966304.1 and WP_035572592.1).
- Anthranilate + 5-Phospho-alpha-D-ribose 1-diphosphate -> Diphosphate + N-(5-Phospho-D-ribosyl)anthranilate in the cytosol. Anthranilate phosphoribosyltransferase (EC 2.4.2.18), encoded by WP_027966305.1.
- N-(5-Phospho-D-ribosyl)anthranilate -> 1-(2-Carboxyphenylamino)-1-deoxy-D-ribulose 5-phosphate in the cytosol. Phosphoribosylanthranilate isomerase (irreversible) (EC 5.3.1.24), encoded by WP_027966703.1.
- 1-(2-Carboxyphenylamino)-1-deoxy-D-ribulose 5-phosphate + H+ -> C'-(3-Indolyl)-glycerol 3-phosphate + CO2 + H2O in the cytosol. Indole-3-glycerol-phosphate synthase (EC 4.1.1.48), encoded by WP_027966306.1.
- C'-(3-Indolyl)-glycerol 3-phosphate + L-Serine -> Glyceraldehyde 3-phosphate + H2O + L-Tryptophan in the cytosol. Tryptophan synthase (indoleglycerol phosphate) (EC 4.2.1.20), encoded by WP_027967155.1 or (WP_027966704.1 and WP_027966705.1).
- C'-(3-Indolyl)-glycerol 3-phosphate -> Glyceraldehyde 3-phosphate + Indole in the cytosol. Tryptophan synthase (indoleglycerol phosphate) (EC 4.2.1.20), encoded by WP_027966705.1.
- Indole + L-Serine -> H2O + L-Tryptophan in the cytosol. Tryptophan synthase (indole) (EC 4.2.1.20), encoded by WP_027966704.1 or WP_027967155.1.
- 2-Oxoglutarate + L-Phenylalanine <-> L-Glutamate + Phenylpyruvate in the cytosol. Phenylalanine transaminase (EC 2.6.1.9), encoded by WP_027966021.1 or WP_027966712.1 or WP_027967173.1 or WP_027967268.1 or WP_027967845.1.
- 2-Oxoglutarate + L-Tyrosine <-> 3-(4-Hydroxyphenyl)pyruvate + L-Glutamate in the cytosol. Tyrosine transaminase (EC 2.6.1.1, 2.6.1.5, 2.6.1.57), encoded by WP_027966712.1 or WP_027967173.1 or WP_027967845.1.
- CoA + Phenylpyruvate + Ferredoxin (oxidized form 4:2) <-> CO2 + H+ + Phenylacetyl-CoA + Ferredoxin (reduced form 4:2) in the cytosol. Indolepyruvate ferredoxin oxidoreductase (phenylpyvurate), no gene assigned.
- Chorismate -> Prephenate in the cytosol. Chorismate mutase (EC 5.4.99.5), encoded by WP_027966670.1.
- NAD+ + Prephenate -> 3-(4-Hydroxyphenyl)pyruvate + CO2 + NADH in the cytosol. Prephenate dehydrogenase (EC 1.3.1.12), encoded by WP_027966671.1.
- H+ + Prephenate -> CO2 + H2O + Phenylpyruvate in the cytosol. Prephenate dehydratase (EC 4.2.1.91), encoded by WP_027966670.1.